Organism: Physcomitrium patens
Source: MapMan bin assignment (PLAZA 5.0)

Ribosomal protein S6 (3):
LOC112277327, LOC112289794, LOC112293573

S6K-dependent protein translation regulator (3):
- LOC112278360 (MA3 DOMAIN-CONTAINING TRANSLATION REGULATORY FACTOR 1)
- LOC112282567 (MA3 DOMAIN-CONTAINING TRANSLATION REGULATORY FACTOR 4)
- LOC112293768 (MA3 DOMAIN-CONTAINING TRANSLATION REGULATORY FACTOR 3)

MapMan bin: Multi-process regulation > TOR (Target Of Rapamycin) signalling > TOR kinase substrates
Identifier: 27.10.2
Parent bin: Multi-process regulation > TOR (Target Of Rapamycin) signalling
Child terms with annotated genes: Multi-process regulation > TOR (Target Of Rapamycin) signalling > TOR kinase substrates > TOR-dependent ribosomal protein S6 kinase (S6K) (3); Multi-process regulation > TOR (Target Of Rapamycin) signalling > TOR kinase substrates > S6K-dependent protein translation regulator (MRF) (3)
